Sphingolipid metabolism in Pseudocercospora fijiensis CIRAD86

Class: Lipid metabolism. Proteins placed by automatic annotation (unreviewed entries).

Member: sphingolipid 4-desaturase (EC 1.14.19.17). Genes: MYCFIDRAFT_152489 (M3AI12)
  an N-acylsphinganine + 2 Fe(II)-[cytochrome b5] + O2 + 2 H(+) = an N-acylsphing-4-enine + 2 Fe(III)-[cytochrome b5] + 2 H2O [RHEA:46544]
Other members. Genes: MYCFIDRAFT_88087 (M2ZR44), MYCFIDRAFT_188626 (M3AVX3), MYCFIDRAFT_126498 (N1QC29)
